A KEGG organism pathway
Organism: Dyadobacter sandarakinus (Prokaryotes > Bacteria > Bacteroidota > Dyadobacter)
Derived from the reference map by orthology, which does not show that the pathway is active here.
Only part of this genome's gene assignments is listed here.

Reaction sequence 1:
(1) alpha-D-Glucose => alpha-D-Glucose 6-phosphate. ATP + alpha-D-Glucose <=> ADP + alpha-D-Glucose 6-phosphate (R01786, EC 2.7.1.2). Catalysed by glucokinase: HWI92_10640, HWI92_18045.
(2) alpha-D-Glucose 6-phosphate <=> D-Fructose 6-phosphate (R13199, EC 5.3.1.9). Catalysed by glucose-6-phosphate isomerase: pgi (HWI92_02735).
(3) D-Fructose 6-phosphate => D-Fructose 1,6-bisphosphate. ATP + D-Fructose 6-phosphate <=> ADP + D-Fructose 1,6-bisphosphate (R00756, EC 2.7.1.11). Catalysed by 6-phosphofructokinase 1: pfkA (HWI92_14715); 6-phosphofructokinase 2: HWI92_22645.
(4) D-Fructose 1,6-bisphosphate <=> Glycerone phosphate + D-Glyceraldehyde 3-phosphate (R01068, EC 4.1.2.13). Catalysed by fructose-bisphosphate aldolase, class II: HWI92_09910, fbaA (HWI92_24175).
(5) Glycerone phosphate <=> D-Glyceraldehyde 3-phosphate. D-Glyceraldehyde 3-phosphate <=> Glycerone phosphate (R01015, EC 5.3.1.1). Catalysed by triosephosphate isomerase (TIM): HWI92_18835.
(6) D-Glyceraldehyde 3-phosphate <=> 3-Phospho-D-glyceroyl phosphate. D-Glyceraldehyde 3-phosphate + Orthophosphate + NAD+ <=> 3-Phospho-D-glyceroyl phosphate + NADH + H+ (R01061, EC 1.2.1.12). Catalysed by glyceraldehyde 3-phosphate dehydrogenase (phosphorylating): gap (HWI92_05775).
(7) 3-Phospho-D-glyceroyl phosphate <=> 3-Phospho-D-glycerate. ATP + 3-Phospho-D-glycerate <=> ADP + 3-Phospho-D-glyceroyl phosphate (R01512, EC 2.7.2.3). Catalysed by phosphoglycerate kinase: HWI92_24110.
(8) 3-Phospho-D-glycerate <=> 2-Phospho-D-glycerate. 2-Phospho-D-glycerate <=> 3-Phospho-D-glycerate (R01518, EC 5.4.2.12). Catalysed by 2,3-bisphosphoglycerate-independent phosphoglycerate mutase: HWI92_15900.
(9) 2-Phospho-D-glycerate <=> Phosphoenolpyruvate. 2-Phospho-D-glycerate <=> Phosphoenolpyruvate + H2O (R00658, EC 4.2.1.11). Catalysed by enolase 1/2/3: eno (HWI92_15910).
(10) Phosphoenolpyruvate => Pyruvate. ATP + Pyruvate <=> ADP + Phosphoenolpyruvate (R00200, EC 2.7.1.40). Catalysed by pyruvate kinase: pyk (HWI92_21070).

Reaction sequence 2:
(1) Pyruvate + Thiamin diphosphate => 2-(alpha-Hydroxyethyl)thiamine diphosphate. Pyruvate + Thiamin diphosphate <=> 2-(alpha-Hydroxyethyl)thiamine diphosphate + CO2 (R00014, EC 1.2.4.1). Catalysed by pyruvate dehydrogenase E1 component subunit alpha: pdhA (HWI92_18390); pyruvate dehydrogenase E1 component subunit beta: HWI92_20430.
(2) 2-(alpha-Hydroxyethyl)thiamine diphosphate + Enzyme N6-(lipoyl)lysine <=> [Dihydrolipoyllysine-residue acetyltransferase] S-acetyldihydrolipoyllysine + Thiamin diphosphate (R03270, EC 1.2.4.1). Catalysed by pyruvate dehydrogenase E1 component subunit alpha: pdhA; pyruvate dehydrogenase E1 component subunit beta: HWI92_20430.
(3) [Dihydrolipoyllysine-residue acetyltransferase] S-acetyldihydrolipoyllysine <=> Acetyl-CoA + Enzyme N6-(dihydrolipoyl)lysine. Acetyl-CoA + Enzyme N6-(dihydrolipoyl)lysine <=> CoA + [Dihydrolipoyllysine-residue acetyltransferase] S-acetyldihydrolipoyllysine (R02569, EC 2.3.1.12). Catalysed by pyruvate dehydrogenase E2 component (dihydrolipoyllysine-residue acetyltransferase): HWI92_10110.
- Alternative to steps 1-3: Pyruvate => Acetyl-CoA. Pyruvate + CoA + NAD+ <=> Acetyl-CoA + CO2 + NADH + H+ (R00209, EC 1.2.1.104). Catalysed by pyruvate dehydrogenase E1 component subunit alpha: pdhA; pyruvate dehydrogenase E1 component subunit beta: HWI92_20430; dihydrolipoyl dehydrogenase: lpdA (HWI92_17885); pyruvate dehydrogenase E2 component (dihydrolipoyllysine-residue acetyltransferase): HWI92_10110.
(4) Enzyme N6-(dihydrolipoyl)lysine <=> Enzyme N6-(lipoyl)lysine. Enzyme N6-(dihydrolipoyl)lysine + NAD+ <=> Enzyme N6-(lipoyl)lysine + NADH + H+ (R07618, EC 1.8.1.4). Catalysed by dihydrolipoyl dehydrogenase: lpdA.

Further reactions:
- alpha-D-Glucose <=> beta-D-Glucose (R01602, EC 5.1.3.3). Catalysed by aldose 1-epimerase: HWI92_12830, HWI92_23530.
- beta-D-Glucose => beta-D-Glucose 6-phosphate. ATP + beta-D-Glucose <=> ADP + beta-D-Glucose 6-phosphate (R01600, EC 2.7.1.2). Catalysed by glucokinase: HWI92_10640, HWI92_18045.
- alpha-D-Glucose 6-phosphate <=> beta-D-Glucose 6-phosphate (R02739, EC 5.3.1.9). Catalysed by glucose-6-phosphate isomerase: pgi.
- alpha-D-Glucose 6-phosphate <=> beta-D-Fructose 6-phosphate (R02740, EC 5.3.1.9). Catalysed by glucose-6-phosphate isomerase: pgi.
- D-Glyceraldehyde 3-phosphate => 3-Phospho-D-glycerate. D-Glyceraldehyde 3-phosphate + NADP+ + H2O <=> 3-Phospho-D-glycerate + NADPH + H+ (R01058, EC 1.2.1.9). Catalysed by glyceraldehyde-3-phosphate dehydrogenase (NADP+): HWI92_09430.
- Acetate => Acetyl-CoA. ATP + Acetate + CoA <=> AMP + Diphosphate + Acetyl-CoA (R00235, EC 6.2.1.1). Catalysed by acetyl-CoA synthetase: acs (HWI92_13035).
- Acetaldehyde <=> Acetate. Acetaldehyde + NAD+ + H2O <=> Acetate + NADH + H+ (R00710, EC 1.2.1.3). Catalysed by aldehyde dehydrogenase (NAD+): HWI92_06425.
- Acetaldehyde <=> Acetate. Acetaldehyde + NADP+ + H2O <=> Acetate + NADPH + H+ (R00711, EC 1.2.1.-). Catalysed by aldehyde dehydrogenase: HWI92_00400.
- Ethanol <=> Acetaldehyde. Ethanol + NADP+ <=> Acetaldehyde + NADPH + H+ (R00746, EC 1.1.1.2). Catalysed by alcohol dehydrogenase (NADP+): HWI92_07305.
- Ethanol <=> Acetaldehyde. Ethanol + NAD+ <=> Acetaldehyde + NADH + H+ (R00754, EC 1.1.1.1). Catalysed by S-(hydroxymethyl)glutathione dehydrogenase / alcohol dehydrogenase: HWI92_02405.
- D-Glucose 1-phosphate => alpha-D-Glucose. D-Glucose 1-phosphate + H2O <=> alpha-D-Glucose + Orthophosphate (R00947, EC 3.1.3.10). Catalysed by glucose-1-phosphatase: HWI92_10135.
- D-Glucose 1-phosphate <=> alpha-D-Glucose 6-phosphate (R00959, EC 5.4.2.2). Catalysed by phosphoglucomutase: HWI92_13295.

Name of this pathway: Glycolysis / Gluconeogenesis - Dyadobacter sandarakinus
KEGG pathway dsn00010
Class: Metabolism > Carbohydrate metabolism

Glycolysis is the process of converting glucose into pyruvate and generating small amounts of ATP (energy) and NADH (reducing power). It is a central pathway that produces important precursor metabolites: six-carbon compounds of glucose-6P and fructose-6P and three-carbon compounds of glycerone-P, glyceraldehyde-3P, glycerate-3P, phosphoenolpyruvate, and pyruvate. Acetyl-CoA, another important precursor metabolite, is produced by oxidative decarboxylation of pyruvate. When the enzyme genes of this pathway are examined in completely sequenced genomes, the reaction steps of three-carbon compounds from glycerone-P to pyruvate form a conserved core module, which is found in almost all organisms and which sometimes contains operon structures in bacterial genomes. Gluconeogenesis is a synthesis pathway of glucose from noncarbohydrate precursors. It is essentially a reversal of glycolysis with minor variations of alternative paths.

Modules complete in this genome:
- Glycolysis, core module involving three-carbon compounds (M00002)
- Glycolysis (Embden-Meyerhof pathway), glucose => pyruvate (M00001)
- Pyruvate oxidation, pyruvate => acetyl-CoA (M00307)
